D-ribose degradation in Paenibacillus algicola

Class: Carbohydrate metabolism. Proteins placed by automatic annotation (unreviewed entries).

Sub-pathway: D-ribose 5-phosphate from beta-D-ribopyranose
Step 1 of 2: D-ribose pyranase (EC 5.4.99.62). Genes: rbsD (E6C60_0587, A0A4P8XIJ4)
  beta-D-ribopyranose = beta-D-ribofuranose [RHEA:25432]
Step 2 of 2: ribokinase (EC 2.7.1.15). Genes: rbsK (E6C60_0586, A0A4P8XM58)
  D-ribose + ATP = D-ribose 5-phosphate + ADP + H(+) [RHEA:13697]
